Carbohydrates and related molecules in Algoriphagus aquimarinus DSM 23399
Subsystem of EMBL GEMs Algoriphagus aquimarinus DSM 23399, a genome-scale metabolic model of Algoriphagus aquimarinus DSM 23399. It holds 4 reactions and 1 gene.
The model file names no subsystems; reactions are grouped by the subsystem or pathway that their identifiers have in BiGG, VMH, KEGG or MetaCyc, so a group may be only a fragment of its pathway.

1. Aldehyde dehydrogenase  propanal  NAD
   H2O + Nicotinamide adenine dinucleotide + Propanal => 2 H+ + Nicotinamide adenine dinucleotide - reduced + Propionate (n-C3:0)  (cytosol)
   Genes: WP_092899535.1

2. FORAMD, EC 3.5.1.49
   H2O + Formamide => Formate + Ammonium  (cytosol)

3. Methyl cis aconitase
   2-Methylcitrate <=> Methylisocitrate  (cytosol)

4. B phosphoglucomutase, EC 5.4.2.6
   Beta D glucose 6 phosphate <=> Beta D Glucose 1 phosphate  (cytosol)